EMBL GEMs Actinokineospora spheciospongiae EG49: Tyrosine, Tryptophan, and Phenylalanine Metabolism
Organism: Actinokineospora spheciospongiae EG49
21 reactions and 25 genes.
The model file names no subsystems; reactions are grouped by the subsystem or pathway that their identifiers have in BiGG, VMH, KEGG or MetaCyc, so a group may be only a fragment of its pathway.

1. 3-deoxy-D-arabino-heptulosonate 7-phosphate synthetase, EC 2.5.1.54
   D-Erythrose 4-phosphate + H2O + Phosphoenolpyruvate -> 2-Dehydro-3-deoxy-D-arabino-heptonate 7-phosphate + Phosphate  (cytosol)
   Genes: WP_035278428.1

2. 3-dehydroquinate synthase, EC 4.2.3.4
   2-Dehydro-3-deoxy-D-arabino-heptonate 7-phosphate -> 3-Dehydroquinate + Phosphate  (cytosol)
   Genes: WP_084175430.1

3. 3-dehydroquinate dehydratase, irreversible, EC 4.2.1.10
   3-Dehydroquinate -> 3-Dehydroshikimate + H2O  (cytosol)
   Genes: WP_035280929.1

4. Shikimate dehydrogenase, EC 1.1.1.282
   3-Dehydroshikimate + H+ + NADPH <-> NADP+ + Shikimate  (cytosol)
   Genes: WP_035280921.1

5. Shikimate kinase, EC 2.7.1.71
   ATP + Shikimate -> ADP + H+ + Shikimate 5-phosphate  (cytosol)
   Genes: WP_084175429.1

6. 3-phosphoshikimate 1-carboxyvinyltransferase, EC 2.5.1.19
   Phosphoenolpyruvate + Shikimate 5-phosphate <-> 5-O-(1-Carboxyvinyl)-3-phosphoshikimate + Phosphate  (cytosol)
   Genes: WP_035290559.1

7. Chorismate synthase, EC 4.2.3.5
   5-O-(1-Carboxyvinyl)-3-phosphoshikimate -> Chorismate + Phosphate  (cytosol)
   Genes: WP_035280924.1

8. Anthranilate synthase, EC 4.1.3.27
   Chorismate + L-Glutamine -> Anthranilate + L-Glutamate + H+ + Pyruvate  (cytosol)
   Genes: WP_035290715.1 or WP_084175236.1

9. Anthranilate phosphoribosyltransferase, EC 2.4.2.18
   Anthranilate + 5-Phospho-alpha-D-ribose 1-diphosphate -> Diphosphate + N-(5-Phospho-D-ribosyl)anthranilate  (cytosol)
   Genes: WP_035283340.1 or WP_035283466.1

10. Phosphoribosylanthranilate isomerase (irreversible), EC 5.3.1.24
   N-(5-Phospho-D-ribosyl)anthranilate -> 1-(2-Carboxyphenylamino)-1-deoxy-D-ribulose 5-phosphate  (cytosol)
   Genes: WP_035283419.1 or WP_035290692.1

11. Indole-3-glycerol-phosphate synthase, EC 4.1.1.48
   1-(2-Carboxyphenylamino)-1-deoxy-D-ribulose 5-phosphate + H+ -> C'-(3-Indolyl)-glycerol 3-phosphate + CO2 + H2O  (cytosol)
   Genes: WP_035278247.1 or WP_052021262.1

12. Tryptophan synthase (indoleglycerol phosphate), EC 4.2.1.20
   C'-(3-Indolyl)-glycerol 3-phosphate + L-Serine -> Glyceraldehyde 3-phosphate + H2O + L-Tryptophan  (cytosol)
   Genes: WP_035278248.1 and WP_035278254.1

13. Tryptophanase (L-tryptophan), EC 4.1.99.1
   H2O + L-Tryptophan <-> Indole + Ammonium + Pyruvate  (cytosol)
   Genes: WP_035278730.1

14. Tryptophan synthase (indole), EC 4.2.1.20
   Indole + L-Serine -> H2O + L-Tryptophan  (cytosol)
   Genes: WP_035278248.1 and WP_035278254.1

15. Tryptophan synthase (indoleglycerol phosphate), EC 4.2.1.20
   C'-(3-Indolyl)-glycerol 3-phosphate -> Glyceraldehyde 3-phosphate + Indole  (cytosol)
   Genes: WP_035278248.1 and WP_035278254.1

16. Phenylalanine transaminase, EC 2.6.1.9
   2-Oxoglutarate + L-Phenylalanine <-> L-Glutamate + Phenylpyruvate  (cytosol)
   Genes: WP_035283707.1 or WP_035289838.1 or WP_052022031.1 or WP_084176413.1

17. Tyrosine transaminase, EC 2.6.1.1, 2.6.1.5, 2.6.1.57
   2-Oxoglutarate + L-Tyrosine <-> 3-(4-Hydroxyphenyl)pyruvate + L-Glutamate  (cytosol)
   Genes: WP_035283707.1 or WP_052022031.1 or WP_084176413.1

18. Indolepyruvate ferredoxin oxidoreductase (hydroxyphenylpyvurate)
   3-(4-Hydroxyphenyl)pyruvate + CoA + Ferredoxin (oxidized form 4:2) <-> CO2 + H+ + 4 Hydroxyphenylacetyl CoA C29H42N7O18P3S + Ferredoxin (reduced form 4:2)  (cytosol)

19. Chorismate mutase, EC 5.4.99.5
   Chorismate -> Prephenate  (cytosol)
   Genes: WP_035281687.1

20. Prephenate dehydrogenase, EC 1.3.1.12
   NAD+ + Prephenate -> 3-(4-Hydroxyphenyl)pyruvate + CO2 + NADH  (cytosol)
   Genes: WP_035281687.1 or WP_084175520.1

21. Prephenate dehydratase, EC 4.2.1.91
   H+ + Prephenate -> CO2 + H2O + Phenylpyruvate  (cytosol)
   Genes: WP_084175406.1